Organism: Oryza brachyantha
Source: MapMan bin assignment (PLAZA 5.0)

Genes assigned to this bin (1):
- OB01G37650

MapMan bin: Cytoskeleton organisation > plastid movement > actin stability co-factor (PMIR)
Identifier: 20.5.5
Parent bin: Cytoskeleton organisation > plastid movement
